Peptidoglycan recycling in Oricola cellulosilytica

Class: Cell wall biogenesis. Proteins placed by automatic annotation (unreviewed entries).

Member: anhydro-N-acetylmuramic acid kinase (EC 2.7.1.170). Genes: anmK (E0D97_08190, A0A4R0PCY6)
  1,6-anhydro-N-acetyl-beta-muramate + ATP + H2O = N-acetyl-D-muramate 6-phosphate + ADP + H(+) [RHEA:24952]
